Pathway: Other glycan degradation - Crocuta crocuta (spotted hyena)
KEGG pathway ccru00511
Organism: Crocuta crocuta (spotted hyena) (Eukaryotes > Animals > Mammals > Carnivora)
The steps and any description are KEGG's general ones. This genome's genes are matched to them by orthology.
Only part of this genome's gene assignments is listed here.
Class: Metabolism > Glycan biosynthesis and metabolism

Genes:
- NEU1 (144228988): sialidase-1 [K01186; EC 3.2.1.18]
- MAN2C1 (144216129): alpha-mannosidase [K01191; EC 3.2.1.24]
- MANBA (144224663): beta-mannosidase [K01192; EC 3.2.1.25]
- GBA1 (144231630): glucosylceramidase [K01201; EC 3.2.1.45]
- FUCA1 (144241239): alpha-L-fucosidase [K01206; EC 3.2.1.51]
- FUCA2 (144241583): alpha-L-fucosidase [K01206; EC 3.2.1.51]
- ENGASE (144225177): mannosyl-glycoprotein endo-beta-N-acetylglucosaminidase [K01227; EC 3.2.1.96]
- AGA (144243927): N4-(beta-N-acetylglucosaminyl)-L-asparaginase [K01444; EC 3.5.1.26]
- GLB1 (144223662): beta-galactosidase [K12309; EC 3.2.1.23]
- MAN2B1 (144234631): lysosomal alpha-mannosidase [K12311; EC 3.2.1.24]
- NEU4 (144227090): sialidase-2/3/4 [K12357; EC 3.2.1.18]
- NEU2 (144227314): sialidase-2/3/4 [K12357; EC 3.2.1.18]
- NEU3 (144241836): sialidase-2/3/4 [K12357; EC 3.2.1.18]
- HEXD (144224750): hexosaminidase [K14459; EC 3.2.1.52]
- GBA2 (144225067): non-lysosomal glucosylceramidase [K17108; EC 3.2.1.45]
